One subsystem of EMBL GEMs Caldimonas manganoxidans ATCC BAA 369, a genome-scale metabolic model of Caldimonas manganoxidans ATCC BAA 369: 13 reactions and 15 genes.
The model file names no subsystems; reactions are grouped by the subsystem or pathway that their identifiers have in BiGG, VMH, KEGG or MetaCyc, so a group may be only a fragment of its pathway.

1. Aspartate-semialdehyde dehydrogenase, EC 1.2.1.11
   L-Aspartate 4-semialdehyde + NADP+ + Phosphate <-> 4-Phospho-L-aspartate + H+ + NADPH  (cytosol)
   Genes: WP_033370781.1

2. Aspartate kinase, EC 2.7.2.4
   L-Aspartate + ATP <-> 4-Phospho-L-aspartate + ADP  (cytosol)
   Genes: WP_019559402.1

3. L-allo-threonine dehydrogenase, EC 1.1.1.381
   L-Allo-threonine + NADP+ <-> L-2-Amino-3-oxobutanoate + H+ + NADPH  (cytosol)

4. Dihydrodipicolinate synthase
   L-Aspartate 4-semialdehyde + Pyruvate -> 2,3-Dihydrodipicolinate + H+ + 2 H2O  (cytosol)
   Genes: WP_019560424.1

5. Dihydrodipicolinate reductase (NADPH), EC 1.3.1.26
   2,3-Dihydrodipicolinate + H+ + NADPH -> NADP+ + 2,3,4,5-Tetrahydrodipicolinate  (cytosol)
   Genes: WP_019560640.1

6. Tetrahydrodipicolinate succinylase, EC 2.3.1.117
   H2O + Succinyl-CoA + 2,3,4,5-Tetrahydrodipicolinate -> CoA + N-Succinyl-2-L-amino-6-oxoheptanedioate  (cytosol)
   Genes: WP_019559763.1 or WP_019561945.1

7. Succinyldiaminopimelate transaminase, EC 2.6.1.17
   2-Oxoglutarate + N-Succinyl-LL-2,6-diaminoheptanedioate <-> L-Glutamate + N-Succinyl-2-L-amino-6-oxoheptanedioate  (cytosol)
   Genes: WP_019561946.1 or WP_019562025.1

8. Homoserine kinase, EC 2.7.1.39
   ATP + L-Homoserine -> ADP + H+ + O-Phospho-L-homoserine  (cytosol)
   Genes: WP_019562193.1

9. Threonine synthase, EC 4.2.3.1
   H2O + O-Phospho-L-homoserine -> Phosphate + L-Threonine  (cytosol)
   Genes: WP_019559476.1

10. Succinyl-diaminopimelate desuccinylase, EC 3.5.1.18
   H2O + N-Succinyl-LL-2,6-diaminoheptanedioate -> LL-2,6-Diaminoheptanedioate + Succinate  (cytosol)
   Genes: WP_019559692.1 or WP_019561943.1

11. Diaminopimelate epimerase, EC 5.1.1.7
   LL-2,6-Diaminoheptanedioate <-> Meso-2,6-Diaminoheptanedioate  (cytosol)
   Genes: WP_019559857.1

12. Diaminopimelate decarboxylase, EC 4.1.1.20
   Meso-2,6-Diaminoheptanedioate + H+ -> CO2 + L-Lysine  (cytosol)
   Genes: WP_019559853.1

13. Lysine decarboxylase, EC 4.1.1.18
   H+ + L-Lysine -> 1,5-Diaminopentane + CO2  (cytosol)
   Genes: WP_019559430.1

Subsystem: Threonine and Lysine Metabolism